A KEGG organism pathway
Organism: Phyllobacterium meliloti (Prokaryotes > Bacteria > Alphaproteobacteria > Phyllobacterium)
Derived from the reference map by orthology, which does not show that the pathway is active here.
Only part of this genome's gene assignments is listed here.

Reactions
  D-Xylulose <=> D-Xylulose 5-phosphate. ATP + D-Xylulose <=> ADP + D-Xylulose 5-phosphate (R01639, EC 2.7.1.17). Catalysed by xylulokinase: xylB (LLE53_013600).
  D-Glucose 1-phosphate => UDP-glucose. UTP + D-Glucose 1-phosphate <=> Diphosphate + UDP-glucose (R00289, EC 2.7.7.9). Catalysed by UTP--glucose-1-phosphate uridylyltransferase: galU (LLE53_000245).
  D-Glucuronate <=> D-Fructuronate (R01482, EC 5.3.1.12). Catalysed by glucuronate isomerase: uxaC (LLE53_014870).
  D-Galacturonate <=> D-Tagaturonate (R01983, EC 5.3.1.12). Catalysed by glucuronate isomerase: uxaC.
  L-Xylulose <=> L-Lyxose (R01906, EC 5.3.1.-). Catalysed by L-rhamnose isomerase / sugar isomerase: rhaI (LLE53_021780).
  D-Xylose <=> D-Xylulose (R01432, EC 5.3.1.5). Catalysed by xylose isomerase: xylA (LLE53_013605).

The pathway described above: Pentose and glucuronate interconversions - Phyllobacterium meliloti
KEGG pathway pmel00040
Class: Metabolism > Carbohydrate metabolism
